Malonyl-CoA biosynthesis in Nadsonia fulvescens var. elongata DSM 6958

Class: Lipid metabolism. Proteins placed by automatic annotation (unreviewed entries).

Sub-pathway: malonyl-CoA from acetyl-CoA
Step 1 of 1: biotin carboxylase (EC 6.3.4.14); acetyl-CoA carboxylase (EC 6.4.1.2). Genes: NADFUDRAFT_49644 (A0A1E3PP51)
  N(6)-biotinyl-L-lysyl-[protein] + hydrogencarbonate + ATP = N(6)-carboxybiotinyl-L-lysyl-[protein] + ADP + phosphate + H(+) [RHEA:13501]
  hydrogencarbonate + acetyl-CoA + ATP = malonyl-CoA + ADP + phosphate + H(+) [RHEA:11308]
